A KEGG organism pathway
Organism: Pseudophryne corroboree (corroboree frog) (Eukaryotes > Animals > Amphibians > Anura)
Genes are placed on KEGG's reference pathway by orthology. The organism may not use every step.

[Reaction sequence 1]
1. L-Glutamate => 4-Aminobutanoate. L-Glutamate <=> 4-Aminobutanoate + CO2 (R00261, EC 4.1.1.15). Catalysed by glutamate decarboxylase: GAD2 (134927341), GAD1 (134944700).
2. 4-Aminobutanoate <=> Succinate semialdehyde. 4-Aminobutanoate + 2-Oxoglutarate <=> Succinate semialdehyde + L-Glutamate (R01648, EC 2.6.1.19). Catalysed by 4-aminobutyrate aminotransferase / (S)-3-amino-2-methylpropionate transaminase: ABAT (134945152).
3. Succinate semialdehyde => Succinate. Succinate semialdehyde + NAD+ + H2O <=> Succinate + NADH + H+ (R00713, EC 1.2.1.24). Catalysed by succinate-semialdehyde dehydrogenase: ALDH5A1 (134928038).

[Further reactions]
  L-Glutamate <=> Ammonia + 2-Oxoglutarate. L-Glutamate + NAD+ + H2O <=> 2-Oxoglutarate + Ammonia + NADH + H+ (R00243, EC 1.4.1.3). Catalysed by glutamate dehydrogenase (NAD(P)+): 135055141.
  L-Glutamate <=> Ammonia + 2-Oxoglutarate. L-Glutamate + NADP+ + H2O <=> 2-Oxoglutarate + Ammonia + NADPH + H+ (R00248, EC 1.4.1.3). Catalysed by glutamate dehydrogenase (NAD(P)+): 135055141.
  L-Glutamate => L-Glutamine. ATP + L-Glutamate + Ammonia <=> ADP + Orthophosphate + L-Glutamine (R00253, EC 6.3.1.2). Catalysed by glutamine synthetase: GLUL (134957695).
  L-Glutamine => Ammonia + L-Glutamate. L-Glutamine + H2O <=> L-Glutamate + Ammonia (R00256, EC 3.5.1.2, 6.3.5.5). Catalysed by glutaminase: 134945051; carbamoyl-phosphate synthase / aspartate carbamoyltransferase / dihydroorotase: CAD (134993047).
  Ammonia => Carbamoyl phosphate. 2 ATP + Ammonia + CO2 + H2O <=> 2 ADP + Orthophosphate + Carbamoyl phosphate (R00149, EC 6.3.4.16). Catalysed by carbamoyl-phosphate synthase (ammonia): CPS1 (134944511).
  L-Glutamine => Carbamoyl phosphate. 2 ATP + L-Glutamine + HCO3- + H2O <=> 2 ADP + Orthophosphate + L-Glutamate + Carbamoyl phosphate (R00575, EC 6.3.5.5). Catalysed by carbamoyl-phosphate synthase / aspartate carbamoyltransferase / dihydroorotase: CAD.
  2-Oxoglutaramate => 2-Oxoglutarate. 2-Oxoglutaramate + H2O <=> 2-Oxoglutarate + Ammonia (R00269, EC 3.5.1.3). Catalysed by omega-amidase: NIT2 (135050093).
  L-Glutamine => D-Glucosamine 6-phosphate. L-Glutamine + D-Fructose 6-phosphate <=> L-Glutamate + D-Glucosamine 6-phosphate (R00768, EC 2.6.1.16). Catalysed by glutamine---fructose-6-phosphate transaminase (isomerizing): 134936804.
  L-Glutamine => 5-Phosphoribosylamine. 5-Phosphoribosylamine + Diphosphate + L-Glutamate <=> L-Glutamine + 5-Phospho-alpha-D-ribose 1-diphosphate + H2O (R01072, EC 2.4.2.14). Catalysed by amidophosphoribosyltransferase: PPAT (134924896).
  L-Alanine => Pyruvate. L-Alanine + Glyoxylate <=> Pyruvate + Glycine (R00369, EC 2.6.1.44). Catalysed by alanine-glyoxylate transaminase / serine-glyoxylate transaminase / serine-pyruvate transaminase: AGXT (134909189).
  2-Oxosuccinamate => Oxaloacetate. 2-Oxosuccinamate + H2O <=> Oxaloacetate + Ammonia (R00348, EC 3.5.1.3). Catalysed by omega-amidase: NIT2.
  L-Aspartate <=> Oxaloacetate. L-Aspartate + 2-Oxoglutarate <=> Oxaloacetate + L-Glutamate (R00355, EC 2.6.1.1). Catalysed by aspartate aminotransferase, mitochondrial: GOT2 (134969717).
  L-Aspartate <=> L-Asparagine. ATP + L-Aspartate + L-Glutamine + H2O <=> AMP + Diphosphate + L-Asparagine + L-Glutamate (R00578, EC 6.3.5.4). Catalysed by asparagine synthase (glutamine-hydrolysing): ASNS (134927198).
  L-Aspartate => N6-(1,2-Dicarboxyethyl)-AMP. GTP + IMP + L-Aspartate <=> GDP + Orthophosphate + N6-(1,2-Dicarboxyethyl)-AMP (R01135, EC 6.3.4.4). Catalysed by adenylosuccinate synthase: 134910040, ADSS1 (134980558).
  N6-(1,2-Dicarboxyethyl)-AMP => Fumarate. N6-(1,2-Dicarboxyethyl)-AMP <=> Fumarate + AMP (R01083, EC 4.3.2.2). Catalysed by adenylosuccinate lyase: ADSL (134958259).
  L-Aspartate => N-Carbamoyl-L-aspartate. Carbamoyl phosphate + L-Aspartate <=> Orthophosphate + N-Carbamoyl-L-aspartate (R01397, EC 2.1.3.2). Catalysed by carbamoyl-phosphate synthase / aspartate carbamoyltransferase / dihydroorotase: CAD.
  L-Aspartate => N-(L-Arginino)succinate. ATP + L-Citrulline + L-Aspartate <=> AMP + Diphosphate + N-(L-Arginino)succinate (R01954, EC 6.3.4.5). Catalysed by argininosuccinate synthase: ASS1 (134948622).
  N-(L-Arginino)succinate => Fumarate. N-(L-Arginino)succinate <=> Fumarate + L-Arginine (R01086, EC 4.3.2.1). Catalysed by argininosuccinate lyase: ASL (135029369).
  N-Acetyl-L-aspartate => N-Acetylaspartylglutamate. ATP + N-Acetyl-L-aspartate + L-Glutamate <=> ADP + Orthophosphate + N-Acetylaspartylglutamate (R10678, EC 6.3.2.41, 6.3.2.42). Catalysed by N-acetylaspartylglutamate/N-acetylaspartylglutamylglutamate synthase: RIMKLA (134966305).
  N-Acetylaspartylglutamate => N-Acetyl-L-aspartate. N-Acetylaspartylglutamate + H2O <=> N-Acetyl-L-aspartate + L-Glutamate (R10687, EC 3.4.17.21). Catalysed by glutamate carboxypeptidase II (folate hydrolase 1): 134999086.
  N-Acetylaspartylglutamate => N-Acetylaspartylglutamylglutamate. ATP + N-Acetylaspartylglutamate + L-Glutamate <=> ADP + Orthophosphate + N-Acetylaspartylglutamylglutamate (R10693, EC 6.3.2.42). Catalysed by N-acetylaspartylglutamate/N-acetylaspartylglutamylglutamate synthase: RIMKLA.
  N-Acetylaspartylglutamylglutamate => N-Acetylaspartylglutamate. N-Acetylaspartylglutamylglutamate + H2O <=> N-Acetylaspartylglutamate + L-Glutamate (R10688, EC 3.4.17.21). Catalysed by glutamate carboxypeptidase II (folate hydrolase 1): 134999086.

Name of this pathway: Alanine, aspartate and glutamate metabolism - Pseudophryne corroboree (corroboree frog)
KEGG pathway pcob00250
Class: Metabolism > Amino acid metabolism

[Modules complete in this genome]
  GABA (gamma-Aminobutyrate) shunt (M00027)
